N-acetylmuramate degradation in Enorma shizhengliae

Class: Amino-sugar metabolism. Proteins placed by automatic annotation (unreviewed entries).

Member: N-acetylmuramic acid 6-phosphate etherase (EC 4.2.1.126). Genes: murQ (GJE22_09205, A0A7K0GBB3)
  N-acetyl-D-muramate 6-phosphate + H2O = N-acetyl-D-glucosamine 6-phosphate + (R)-lactate [RHEA:26410]
